EMBL GEMs Actinomyces dentalis DSM 19115: genome-scale metabolic model of Actinomyces dentalis DSM 19115
Built automatically with CarveMe from the RefSeq genome (Machado et al. 2018, PMID 30192979).

The model has 1134 reactions, 851 metabolites and 528 genes. Metabolites by compartment: cytosol 576, extracellular space 145, periplasm 130.
The model file names no subsystems; reactions are grouped by the subsystem or pathway that their identifiers have in BiGG, VMH, KEGG or MetaCyc, so a group may be only a fragment of its pathway.

Subsystems (reactions, genes):
- Exchange and demand reactions: 146, 0
- Transport, Inner Membrane: 102, 52
- Cofactor and Prosthetic Group Biosynthesis: 75, 63
- Alternate Carbon Metabolism: 68, 57
- Transport: 68, 54
- Nucleotide Salvage Pathway: 65, 31
- Cell Envelope Biosynthesis: 56, 28
- Glycerophospholipid metabolism: 55, 11
- Transport, Outer Membrane Porin: 44, 2
- Transport, extracellular: 36, 27
- Inorganic Ion Transport and Metabolism: 25, 13
- Arginine and proline metabolism: 22, 18
- Purine and Pyrimidine Biosynthesis: 22, 23
- Glycolysis / Gluconeogenesis: 22, 31
- Methionine Metabolism: 19, 11
- Tyrosine, Tryptophan, and Phenylalanine Metabolism: 19, 19
- Valine, leucine, and isoleucine metabolism: 15, 12
- Folate Metabolism: 13, 9
- Transport, Outer Membrane: 12, 1
- Reactions with no subsystem: 12, 6
- Threonine and Lysine Metabolism: 12, 14
- Oxidative Phosphorylation: 11, 14
- Citric Acid Cycle: 10, 11
- Histidine metabolism: 10, 9
- Cysteine Metabolism: 9, 10
- Glycine and Serine Metabolism: 9, 11
- Pentose phosphate pathway: 9, 10
- Membrane Lipid Metabolism: 8, 0
- 4 hydroxyphenylacetate catabolism: 7, 6
- Murein Recycling: 6, 8
- Galactose metabolism: 6, 3
- Alanine and Aspartate Metabolism: 6, 7
- Carbohydrates and related molecules: 6, 4
- Sterol Biosynthesis: 6, 3
- Fatty Acid Metabolism: 6, 0
- Pyruvate metabolism: 5, 5
- Aromatic Compounds Degradation, B Ketoadipate pathway: 4, 2
- Amino Acid Metabolism: 4, 3
- Polyprenyl Metabolism: 4, 1
- Fatty acid activation: 4, 3
- Anaplerotic Reactions: 4, 4
- Lipopolysaccharide Biosynthesis / Recycling: 4, 0
- Tyrosine metabolism: 3, 2
- Methylglyoxal Metabolism: 3, 3
- Pyrimidine metabolism: 3, 3
- Fructose and mannose metabolism: 3, 2
- Central Metabolism: 3, 5
- Putative Transporters: 3, 2
- Murein Biosynthesis: 3, 3
- Pentose and glucuronate interconversions: 3, 1
- Aromatic Acid Breakdown: 2, 3
- TCA cycle: 2, 1
- Glycerolipid metabolism: 2, 3
- Redox Metabolism: 2, 5
- Starch and sucrose metabolism: 2, 3
- Nitrogen metabolism: 2, 2
- Secondary transporters: 2, 0
- Glucan Metabolism: 2, 1
- Glutamate metabolism: 2, 2
- Vitamins and Cofactor Biosynthesis: 2, 2
- Biomass and maintenance functions: 2, 3
- Respiration: 2, 2
- Amino acids and related molecules: 2, 1
- Aminosugars metabolism: 1, 1
- Nucleotide Metabolism: 1, 1
- Transport of unknown mechanism: 1, 0
- IMP Biosynthesis: 1, 2
- Other Amino Acid Metabolism: 1, 1
- Ubiquinone Biosynthesis: 1, 1
- Cellulose Metabolism: 1, 0
- Folate biosynthesis: 1, 0
- UTP/CTP de novo Synthesis: 1, 1
- Fatty Acid Degradation: 1, 1
- Phosphate and sulfur: 1, 0
- Energy Metabolism: 1, 0
- Membrane bioenergetics: 1, 1
- Glycine, serine and threonine metabolism: 1, 1
- One carbon pool by folate: 1, 1
- Glyoxylate Metabolism: 1, 1
- Butanoate metabolism: 1, 0
- Glycine, serine, alanine, and threonine metabolism: 1, 1
- Laminarine Metabolism: 1, 1
- Inositol phosphate metabolism: 1, 2
- NAD Metabolism: 1, 1
- Nicotinate and nicotinamide metabolism: 1, 1
- Purine metabolism: 1, 1
- Sulfur metabolism: 1, 0
- Propanoate metabolism: 1, 1
- CoA Biosynthesis: 1, 1
- ATP-driven transport: 1, 3
- Raffinose Metabolism: 1, 3
- Alternate Carbon source: 1, 2
- Cofactor Metabolism: 1, 0
- Glycogen and sucrose metabolism: 1, 1
- Alanine, aspartate and glutamate metabolism: 1, 1
- FUM transport: 1, 1
- Lipopolysaccharide biosynthesis: 1, 1
- Nucleotide interconversion: 1, 0
- Thiamine metabolism: 1, 1
- Tryptophan metabolism: 1, 2
- Aminosugar metabolism: 1, 1

Biomass reaction Biomass reaction: 0.000215957 10-Formyltetrahydrofolate + 0.497466 L-Alanine + 0.000215957 S-Adenosyl-L-methionine + 0.286451 L-Arginine + 0.233442 L-Asparagine + 0.233442 L-Aspartate + 52.4155 ATP + 0.00504062 Calcium + 0.00504062 Chloride + 0.000557809 Coenzyme A + 9.68419e-05 Co2+ + 0.129292 CTP + 0.000686609 Cu2+ + 0.0886878 L-Cysteine + 0.0253397 DATP + 0.0261638 DCTP + 0.0261638 DGTP + 0.0253397 DTTP + 0.000215957 Flavin adenine dinucleotide oxidized + 0.00650293 Fe2+ + 0.00756142 Fe3+ + 0.254849 L-Glutamine + 0.254849 L-Glutamate + 0.59329 Glycine + 0.208303 GTP + 47.0666 H2O + 0.0917461 L-Histidine + 0.281354 L-Isoleucine + 0.189029 Potassium + 0.436303 L-Leucine + 0.332324 L-Lysine + 0.148832 L-Methionine + 0.00840103 Magnesium + 0.000215957 5,10-Methylenetetrahydrofolate + 0.000669178 Mn2+ + 9.68419e-05 Menaquinol 8 + 0.00177318 Nicotinamide adenine dinucleotide + 0.000432883 Nicotinamide adenine dinucleotide phosphate + 0.179414 L-Phenylalanine + 0.214074 L-Proline + 0.000215957 Pyridoxal 5'-phosphate + 0.000215957 Riboflavin + 0.208977 L-Serine + 0.004201 Sulfate + 0.000215957 5,6,7,8-Tetrahydrofolate + 0.000215957 Thiamine diphosphate + 0.245675 L-Threonine + 0.0550478 L-Tryptophan + 0.133541 L-Tyrosine + 0.0968419 Undecaprenyl-diphospho-N-acetylmuramoyl-(N-acetylglucosamine)-L-ala-D-glu-meso-2,6-diaminopimeloyl-D-ala-D-ala + 0.139553 UTP + 0.409798 L-Valine + 0.000330231 Zinc => 52.2462 ADP + 52.2462 H+ + 52.242 Phosphate + 0.749462 Diphosphate